Organism: Peucedramus taeniatus. Proteins placed by automatic annotation (unreviewed entries).

Member: 4-hydroxybenzoate polyprenyltransferase (EC 2.5.1.39). Genes: Ubiad1 (PEUTAE_R03811, A0A852G7M7)
  menadiol + (2E,6E,10E)-geranylgeranyl diphosphate = menaquinol-4 + diphosphate [RHEA:74083]
  all-trans-decaprenyl diphosphate + 4-hydroxybenzoate = 4-hydroxy-3-(all-trans-decaprenyl)benzoate + diphosphate [RHEA:44564]

Pathway: menaquinone biosynthesis (quinol/quinone metabolism) in Peucedramus taeniatus.
